RNA processing > organelle machinery > plastidial mRNA stabilisation > ribonucleoprotein (CP29)
Brassica rapa, MapMan bin assignment (PLAZA 5.0)

Identifier: 16.11.2.1
Parent bin: RNA processing > organelle machinery > plastidial mRNA stabilisation

Genes assigned to this bin (5):
BraA03t11297Z, BraA04t18322Z, BraA05t19835Z, BraA07t29846Z, BraA09t40111Z
